Organism: Niastella populi. Proteins placed by automatic annotation (unreviewed entries).

Sub-pathway: 5,6,7,8-tetrahydrofolate from 7,8-dihydrofolate
Step 1 of 1: dihydrofolate reductase (EC 1.5.1.3). Genes: A4R26_19365 (A0A1V9FR22)
  (6S)-5,6,7,8-tetrahydrofolate + NADP(+) = 7,8-dihydrofolate + NADPH + H(+) [RHEA:15009]

Not placed at a step:
Other members. Genes: A4R26_29125 (A0A1V9F0H4)

Pathway: tetrahydrofolate biosynthesis (cofactor biosynthesis) in Niastella populi.
